Organism: Capsicum annuum
Source: MapMan bin assignment (PLAZA 5.0)

Component a/SPO11 (2):
CAN.G337.9, CAN.G2569.1

Accessory component MIDGET (1):
CAN.G303.58

Accessory component RHL1 (1):
CAN.G929.21

MapMan bin: Cell cycle organisation > mitosis and meiosis > meiotic recombination > meiotic double strand break initiation > meiotic topoisomerase-VI complex
Identifier: 13.3.5.2.1
Parent bin: Cell cycle organisation > mitosis and meiosis > meiotic recombination > meiotic double strand break initiation
Child terms with annotated genes: Cell cycle organisation > mitosis and meiosis > meiotic recombination > meiotic double strand break initiation > meiotic topoisomerase-VI complex > component a/SPO11 (2); Cell cycle organisation > mitosis and meiosis > meiotic recombination > meiotic double strand break initiation > meiotic topoisomerase-VI complex > accessory component MIDGET (1); Cell cycle organisation > mitosis and meiosis > meiotic recombination > meiotic double strand break initiation > meiotic topoisomerase-VI complex > accessory component RHL1 (1)
